CDP-diacylglycerol biosynthesis in Pomatorhinus ruficollis

Class: Phospholipid metabolism. Proteins placed by automatic annotation (unreviewed entries).

Sub-pathway: CDP-diacylglycerol from sn-glycerol 3-phosphate
Step 3 of 3: phosphatidate cytidylyltransferase (EC 2.7.7.41). Genes: Cds2 (PORRUF_R05183, A0A7L4J4J4)
  a 1,2-diacyl-sn-glycero-3-phosphate + CTP + H(+) = a CDP-1,2-diacyl-sn-glycerol + diphosphate [RHEA:16229]
  1-hexadecanoyl-2-(5Z,8Z,11Z,14Z-eicosatetraenoyl)-sn-glycero-3-phosphate + CTP + H(+) = 1-hexadecanoyl-2-(5Z,8Z,11Z,14Z-eicosatetraenoyl)-sn-glycero-3-cytidine-5'-diphosphate + diphosphate [RHEA:45652]
  1,2-di-(9Z-octadecenoyl)-sn-glycero-3-phosphate + CTP + H(+) = 1,2-di-(9Z-octadecenoyl)-sn-glycero-3-cytidine-5'-diphosphate + diphosphate [RHEA:45676]
  1-octadecanoyl-2-(4Z,7Z,10Z,13Z,16Z,19Z-docosahexaenoyl)-sn-glycero-3-phosphate + CTP + H(+) = 1-octadecanoyl-2-(4Z,7Z,10Z,13Z,16Z,19Z-docosahexaenoyl)-sn-glycero-3-cytidine-5'-diphosphate + diphosphate [RHEA:45668]
  1,2-di-(5Z,8Z,11Z,14Z)-eicosatetraenoyl-sn-glycero-3-phosphate + CTP + H(+) = 1,2-di-(5Z,8Z,11Z,14Z-eicosatetraenoyl)-sn-glycero-3-cytidine-5'-diphosphate + diphosphate [RHEA:45656]
  1-octadecanoyl-2-(9Z-octadecenoyl)-sn-glycero-3-phosphate + CTP + H(+) = 1-octadecanoyl-2-(9Z-octadecenoyl)-sn-glycero-3-cytidine-5'-diphosphate + diphosphate [RHEA:45664]
  1-octadecanoyl-2-(9Z,12Z-octadecadienoyl)-sn-glycero-3-phosphate + CTP + H(+) = 1-octadecanoyl-2-(9Z,12Z-octadecadienoyl)-sn-glycero-3-cytidine-5'-diphosphate + diphosphate [RHEA:45660]
  1-octadecanoyl-2-(5Z,8Z,11Z,14Z-eicosatetraenoyl)-sn-glycero-3-phosphate + CTP + H(+) = 1-octadecanoyl-2-(5Z,8Z,11Z,14Z-eicosatetraenoyl)-sn-glycero-3-cytidine-5'-diphosphate + diphosphate [RHEA:45648]
  1,2-di-(9Z,12Z-octadecadienoyl)-sn-glycero-3-phosphate + CTP + H(+) = 1,2-di-(9Z,12Z-octadecadienoyl)-sn-glycero-3-cytidine-5'-diphosphate + diphosphate [RHEA:45672]
Step 3 of 3: phosphatidate cytidylyltransferase (EC 2.7.7.41). Genes: Cds1 (PORRUF_R01933, A0A7L4J2C8)
  a 1,2-diacyl-sn-glycero-3-phosphate + CTP + H(+) = a CDP-1,2-diacyl-sn-glycerol + diphosphate [RHEA:16229]
  1-octadecanoyl-2-(9Z,12Z-octadecadienoyl)-sn-glycero-3-phosphate + CTP + H(+) = 1-octadecanoyl-2-(9Z,12Z-octadecadienoyl)-sn-glycero-3-cytidine-5'-diphosphate + diphosphate [RHEA:45660]
  1-hexadecanoyl-2-(5Z,8Z,11Z,14Z-eicosatetraenoyl)-sn-glycero-3-phosphate + CTP + H(+) = 1-hexadecanoyl-2-(5Z,8Z,11Z,14Z-eicosatetraenoyl)-sn-glycero-3-cytidine-5'-diphosphate + diphosphate [RHEA:45652]
  1,2-di-(9Z-octadecenoyl)-sn-glycero-3-phosphate + CTP + H(+) = 1,2-di-(9Z-octadecenoyl)-sn-glycero-3-cytidine-5'-diphosphate + diphosphate [RHEA:45676]
  1,2-di-(5Z,8Z,11Z,14Z)-eicosatetraenoyl-sn-glycero-3-phosphate + CTP + H(+) = 1,2-di-(5Z,8Z,11Z,14Z-eicosatetraenoyl)-sn-glycero-3-cytidine-5'-diphosphate + diphosphate [RHEA:45656]
  1-octadecanoyl-2-(9Z-octadecenoyl)-sn-glycero-3-phosphate + CTP + H(+) = 1-octadecanoyl-2-(9Z-octadecenoyl)-sn-glycero-3-cytidine-5'-diphosphate + diphosphate [RHEA:45664]
  1,2-di-(9Z,12Z-octadecadienoyl)-sn-glycero-3-phosphate + CTP + H(+) = 1,2-di-(9Z,12Z-octadecadienoyl)-sn-glycero-3-cytidine-5'-diphosphate + diphosphate [RHEA:45672]
  1-octadecanoyl-2-(4Z,7Z,10Z,13Z,16Z,19Z-docosahexaenoyl)-sn-glycero-3-phosphate + CTP + H(+) = 1-octadecanoyl-2-(4Z,7Z,10Z,13Z,16Z,19Z-docosahexaenoyl)-sn-glycero-3-cytidine-5'-diphosphate + diphosphate [RHEA:45668]
  1-octadecanoyl-2-(5Z,8Z,11Z,14Z-eicosatetraenoyl)-sn-glycero-3-phosphate + CTP + H(+) = 1-octadecanoyl-2-(5Z,8Z,11Z,14Z-eicosatetraenoyl)-sn-glycero-3-cytidine-5'-diphosphate + diphosphate [RHEA:45648]

Not placed at a step:
Other members. Genes: Tamm41 (PORRUF_R06531, A0A7L4IX58)
